Organism: Chlamydomonas reinhardtii
Source: MapMan bin assignment (PLAZA 5.0)

Genes assigned to this bin (1):
- CHLRE_03g194400v5 (uncharacterized protein)

MapMan bin: Protein biosynthesis > translation initiation > Pre-Initiation Complex (PIC) module > eIF3 mRNA-to-PIC binding complex > component eIF3i
Identifier: 17.4.1.3.9
Parent bin: Protein biosynthesis > translation initiation > Pre-Initiation Complex (PIC) module > eIF3 mRNA-to-PIC binding complex
